Organism: Rattus norvegicus (translated from human by orthology)
Evidence: text mining, prediction, high-throughput screens or automatic expansion of pathway diagrams; not curated as such by hand

Text-mined or predicted regulation:
1. Phosphorylation at Ser42 by D4A5V8 [KEA; PMID 17570479]

Target: Eif3g
Identifier: Q5RK09
Protein name: Eukaryotic translation initiation factor 3 subunit G